# Nicotinate and nicotinamide metabolism - Marinitoga aeolica
KEGG pathway maeo00760
Organism: Marinitoga aeolica (Prokaryotes > Bacteria > Thermotogota > Marinitoga)
Derived from the reference map by orthology, which does not show that the pathway is active here.
Only part of this genome's gene assignments is listed here.
Class: Metabolism > Metabolism of cofactors and vitamins

NAD biosynthesis, aspartate => quinolinate => NAD (module M00115, complete in this genome):
1) L-Aspartate => Iminoaspartate. L-Aspartate + NAD+ <=> Iminoaspartate + NADH + H+ (R07410, EC 1.4.1.21). Catalysed by aspartate dehydrogenase: nadX (JRV97_05000). Alternatively: L-Aspartate + NADP+ <=> Iminoaspartate + NADPH + H+ (R07407, EC 1.4.1.21). Catalysed by aspartate dehydrogenase: nadX.
2) Iminoaspartate => Quinolinate. Quinolinate + 2 H2O + Orthophosphate <=> Iminoaspartate + Glycerone phosphate (R04292, EC 2.5.1.72). Catalysed by quinolinate synthase: nadA (JRV97_04995).
3) Quinolinate => Nicotinate D-ribonucleotide. Nicotinate D-ribonucleotide + Diphosphate + CO2 <=> Quinolinate + 5-Phospho-alpha-D-ribose 1-diphosphate (R03348, EC 2.4.2.19). Catalysed by nicotinate-nucleotide pyrophosphorylase (carboxylating): nadC (JRV97_04990).
4) Nicotinate D-ribonucleotide <=> Deamino-NAD+. ATP + Nicotinate D-ribonucleotide <=> Diphosphate + Deamino-NAD+ (R03005, EC 2.7.7.18). Catalysed by nicotinate-nucleotide adenylyltransferase: nadD (JRV97_10790).
5) Deamino-NAD+ => NAD+. ATP + Deamino-NAD+ + Ammonia <=> AMP + Diphosphate + NAD+ (R00189, EC 6.3.1.5). Catalysed by NAD+ synthase: nadE (JRV97_04770).

Further reactions:
* Nicotinate D-ribonucleotide => Nicotinate D-ribonucleoside. Nicotinate D-ribonucleotide + H2O <=> Nicotinate D-ribonucleoside + Orthophosphate (R03346, EC 3.1.3.5). Catalysed by 5'/3'-nucleotidase: surE (JRV97_09690).
* Nicotinate D-ribonucleoside <=> Nicotinate. Nicotinate D-ribonucleoside + Orthophosphate <=> Nicotinate + alpha-D-Ribose 1-phosphate + H+ (R02295, EC 2.4.2.1). Catalysed by purine-nucleoside phosphorylase: JRV97_05260; purine-nucleoside phosphorylase: deoD (JRV97_08405).
* Nicotinamide D-ribonucleotide <=> NAD+. ATP + Nicotinamide D-ribonucleotide <=> Diphosphate + NAD+ (R00137, EC 2.7.7.18). Catalysed by nicotinate-nucleotide adenylyltransferase: nadD.
* Nicotinamide D-ribonucleotide => Nicotinamide-beta-riboside. Nicotinamide D-ribonucleotide + H2O <=> Nicotinamide-beta-riboside + Orthophosphate (R02323, EC 3.1.3.5). Catalysed by 5'/3'-nucleotidase: surE.
* Nicotinamide-beta-riboside <=> Nicotinamide. Nicotinamide-beta-riboside + Orthophosphate <=> Nicotinamide + alpha-D-Ribose 1-phosphate (R02294, EC 2.4.2.1). Catalysed by purine-nucleoside phosphorylase: JRV97_05260; purine-nucleoside phosphorylase: deoD.

Modules complete in this genome:
* NAD biosynthesis, aspartate => quinolinate => NAD (M00115)
